A KEGG organism pathway
Organism: Desulfuromonas sp. DDH964 (Prokaryotes > Bacteria > Thermodesulfobacteriota > Desulfuromonas)
Projected from a reference pathway through KEGG orthologs, so not all of it need apply to this organism.

[Reaction sequence 1 (genes listed for only part of it)]
(1) L-Glutamate => 4-Aminobutanoate. L-Glutamate <=> 4-Aminobutanoate + CO2 (R00261, EC 4.1.1.15). Catalysed by glutamate decarboxylase: DBW_2047.
(2) 4-Aminobutanoate <=> Succinate semialdehyde. Reaction R01648 or R10178. No gene is listed for this step.
(3) Succinate semialdehyde => Succinate. Succinate semialdehyde + NAD+ + H2O <=> Succinate + NADH + H+ (R00713, EC 1.2.1.16). Catalysed by succinate-semialdehyde dehydrogenase / glutarate-semialdehyde dehydrogenase: DBW_1343, DBW_1562. Alternatively: Succinate semialdehyde + NADP+ + H2O <=> Succinate + NADPH + H+ (R00714, EC 1.2.1.16, 1.2.1.79). Catalysed by succinate-semialdehyde dehydrogenase / glutarate-semialdehyde dehydrogenase: DBW_1343, DBW_1562.

[Further reactions]
L-Glutamate <=> Ammonia + 2-Oxoglutarate. L-Glutamate + NAD+ + H2O <=> 2-Oxoglutarate + Ammonia + NADH + H+ (R00243, EC 1.4.1.2, 1.4.1.3). Catalysed by glutamate dehydrogenase (NAD(P)+): DBW_0093; glutamate dehydrogenase: DBW_2051.
L-Glutamate <=> Ammonia + 2-Oxoglutarate. L-Glutamate + NADP+ + H2O <=> 2-Oxoglutarate + Ammonia + NADPH + H+ (R00248, EC 1.4.1.13, 1.4.1.3, 1.4.1.4). Catalysed by glutamate dehydrogenase (NAD(P)+): DBW_0093; glutamate dehydrogenase (NADP+): DBW_1086; glutamate synthase (NADPH) large chain: DBW_0796, DBW_2961; glutamate synthase (NADPH) small chain: DBW_2960.
L-Glutamine + 2-Oxoglutarate => L-Glutamate. 2 L-Glutamate + NADP+ <=> L-Glutamine + 2-Oxoglutarate + NADPH + H+ (R00114, EC 1.4.1.13). Catalysed by glutamate synthase (NADPH) large chain: DBW_0796, DBW_2961; glutamate synthase (NADPH) small chain: DBW_2960.
L-Glutamate => L-Glutamine. ATP + L-Glutamate + Ammonia <=> ADP + Orthophosphate + L-Glutamine (R00253, EC 6.3.1.2). Catalysed by glutamine synthetase: DBW_1679.
L-Glutamine => Ammonia + L-Glutamate. L-Glutamine + H2O <=> L-Glutamate + Ammonia (R00256, EC 3.5.1.2, 6.3.5.5). Catalysed by carbamoyl-phosphate synthase large subunit: DBW_1939; carbamoyl-phosphate synthase small subunit: DBW_1940; phosphoribosylformylglycinamidine synthase subunit PurQ / glutaminase: DBW_1745.
L-Glutamine => Carbamoyl phosphate. 2 ATP + L-Glutamine + HCO3- + H2O <=> 2 ADP + Orthophosphate + L-Glutamate + Carbamoyl phosphate (R00575, EC 6.3.5.5). Catalysed by carbamoyl-phosphate synthase large subunit: DBW_1939; carbamoyl-phosphate synthase small subunit: DBW_1940.
L-Glutamine => D-Glucosamine 6-phosphate. L-Glutamine + D-Fructose 6-phosphate <=> L-Glutamate + D-Glucosamine 6-phosphate (R00768, EC 2.6.1.16). Catalysed by glutamine---fructose-6-phosphate transaminase (isomerizing): DBW_0616.
L-Glutamine => 5-Phosphoribosylamine. 5-Phosphoribosylamine + Diphosphate + L-Glutamate <=> L-Glutamine + 5-Phospho-alpha-D-ribose 1-diphosphate + H2O (R01072, EC 2.4.2.14). Catalysed by amidophosphoribosyltransferase: DBW_1746.
L-Alanine <=> Pyruvate. L-Alanine + 2-Oxoglutarate <=> Pyruvate + L-Glutamate (R00258, EC 2.6.1.2). Catalysed by alanine-synthesizing transaminase: DBW_3597.
Pyruvate => L-Alanine. L-Alanine + NAD+ + H2O <=> Pyruvate + Ammonia + NADH + H+ (R00396, EC 1.4.1.1). Catalysed by alanine dehydrogenase: DBW_0375.
L-Aspartate <=> Oxaloacetate. L-Aspartate + 2-Oxoglutarate <=> Oxaloacetate + L-Glutamate (R00355, EC 2.6.1.1). Catalysed by aspartate aminotransferase: DBW_2167.
L-Aspartate => Oxaloacetate. L-Aspartate + H2O + Oxygen <=> Oxaloacetate + Ammonia + Hydrogen peroxide (R00357, EC 1.4.3.16). Catalysed by L-aspartate oxidase: DBW_1792.
L-Asparagine => L-Aspartate. L-Asparagine + H2O <=> L-Aspartate + Ammonia (R00485, EC 3.5.1.1). Catalysed by L-asparaginase: ansA (DBW_1191).
L-Aspartate <=> L-Asparagine. ATP + L-Aspartate + L-Glutamine + H2O <=> AMP + Diphosphate + L-Asparagine + L-Glutamate (R00578, EC 6.3.5.4). Catalysed by asparagine synthase (glutamine-hydrolysing): DBW_0723.
L-Aspartate => N6-(1,2-Dicarboxyethyl)-AMP. GTP + IMP + L-Aspartate <=> GDP + Orthophosphate + N6-(1,2-Dicarboxyethyl)-AMP (R01135, EC 6.3.4.4). Catalysed by adenylosuccinate synthase: DBW_0680.
N6-(1,2-Dicarboxyethyl)-AMP => Fumarate. N6-(1,2-Dicarboxyethyl)-AMP <=> Fumarate + AMP (R01083, EC 4.3.2.2). Catalysed by adenylosuccinate lyase: DBW_1743.
L-Aspartate => N-Carbamoyl-L-aspartate. Carbamoyl phosphate + L-Aspartate <=> Orthophosphate + N-Carbamoyl-L-aspartate (R01397, EC 2.1.3.2). Catalysed by aspartate carbamoyltransferase catalytic subunit: DBW_1942.
L-Aspartate => N-(L-Arginino)succinate. ATP + L-Citrulline + L-Aspartate <=> AMP + Diphosphate + N-(L-Arginino)succinate (R01954, EC 6.3.4.5). Catalysed by argininosuccinate synthase: DBW_0909.
N-(L-Arginino)succinate => Fumarate. N-(L-Arginino)succinate <=> Fumarate + L-Arginine (R01086, EC 4.3.2.1). Catalysed by argininosuccinate lyase: DBW_0906.

Name of this pathway: Alanine, aspartate and glutamate metabolism - Desulfuromonas sp. DDH964
KEGG pathway deu00250
Class: Metabolism > Amino acid metabolism
